# Valine, leucine and isoleucine biosynthesis - Helicobacter typhlonius
KEGG pathway hty00290
Organism: Helicobacter typhlonius (Prokaryotes > Bacteria > Campylobacterota > Helicobacter)
Derived from the reference map by orthology, which does not show that the pathway is active here.
Class: Metabolism > Amino acid metabolism

Valine/isoleucine biosynthesis, pyruvate => valine / 2-oxobutanoate => isoleucine (module M00019, complete in this genome):
1. Pyruvate => (S)-2-Acetolactate. (S)-2-Acetolactate + CO2 <=> 2 Pyruvate (R00226, EC 2.2.1.6). Catalysed by acetolactate synthase I/II/III large subunit: BN2458_PEG1796; acetolactate synthase I/III small subunit: BN2458_PEG1795.
2. (S)-2-Acetolactate <=> 3-Hydroxy-3-methyl-2-oxobutanoic acid (R05071, EC 1.1.1.86). Catalysed by ketol-acid reductoisomerase: BN2458_PEG2050.
3. 3-Hydroxy-3-methyl-2-oxobutanoic acid <=> (R)-2,3-Dihydroxy-3-methylbutanoate. (R)-2,3-Dihydroxy-3-methylbutanoate + NADP+ <=> 3-Hydroxy-3-methyl-2-oxobutanoic acid + NADPH + H+ (R04440, EC 1.1.1.86). Catalysed by ketol-acid reductoisomerase: BN2458_PEG2050.
Alternative to steps 2-3: (S)-2-Acetolactate => (R)-2,3-Dihydroxy-3-methylbutanoate. (R)-2,3-Dihydroxy-3-methylbutanoate + NADP+ <=> (S)-2-Acetolactate + NADPH + H+ (R04439, EC 1.1.1.86). Catalysed by ketol-acid reductoisomerase: BN2458_PEG2050.
4. (R)-2,3-Dihydroxy-3-methylbutanoate => 3-Methyl-2-oxobutanoic acid. (R)-2,3-Dihydroxy-3-methylbutanoate <=> 3-Methyl-2-oxobutanoic acid + H2O (R04441, EC 4.2.1.9). Catalysed by dihydroxy-acid dehydratase: BN2458_PEG0317.
5. 3-Methyl-2-oxobutanoic acid => L-Valine. L-Valine + 2-Oxoglutarate <=> 3-Methyl-2-oxobutanoic acid + L-Glutamate (R01214, EC 2.6.1.42). Catalysed by branched-chain amino acid aminotransferase: BN2458_PEG1494.
6. New starting compound: 2-Oxobutanoate => (S)-2-Aceto-2-hydroxybutanoate. Pyruvate + 2-Oxobutanoate <=> (S)-2-Aceto-2-hydroxybutanoate + CO2 (R08648, EC 2.2.1.6). Catalysed by acetolactate synthase I/II/III large subunit: BN2458_PEG1796; acetolactate synthase I/III small subunit: BN2458_PEG1795.
7. (S)-2-Aceto-2-hydroxybutanoate <=> (R)-3-Hydroxy-3-methyl-2-oxopentanoate (R05069, EC 1.1.1.86). Catalysed by ketol-acid reductoisomerase: BN2458_PEG2050.
8. (R)-3-Hydroxy-3-methyl-2-oxopentanoate <=> (R)-2,3-Dihydroxy-3-methylpentanoate. (R)-2,3-Dihydroxy-3-methylpentanoate + NADP+ <=> (R)-3-Hydroxy-3-methyl-2-oxopentanoate + NADPH + H+ (R05068, EC 1.1.1.86). Catalysed by ketol-acid reductoisomerase: BN2458_PEG2050.
9. (R)-2,3-Dihydroxy-3-methylpentanoate => (S)-3-Methyl-2-oxopentanoic acid. (R)-2,3-Dihydroxy-3-methylpentanoate <=> (S)-3-Methyl-2-oxopentanoic acid + H2O (R05070, EC 4.2.1.9). Catalysed by dihydroxy-acid dehydratase: BN2458_PEG0317.
10. (S)-3-Methyl-2-oxopentanoic acid => L-Isoleucine. L-Isoleucine + 2-Oxoglutarate <=> (S)-3-Methyl-2-oxopentanoic acid + L-Glutamate (R02199, EC 2.6.1.42). Catalysed by branched-chain amino acid aminotransferase: BN2458_PEG1494.

Leucine biosynthesis, 2-oxoisovalerate => 2-oxoisocaproate (module M00432, complete in this genome):
1. 3-Methyl-2-oxobutanoic acid + Acetyl-CoA => alpha-Isopropylmalate. alpha-Isopropylmalate + CoA <=> Acetyl-CoA + 3-Methyl-2-oxobutanoic acid + H2O (R01213, EC 2.3.3.13). Catalysed by 2-isopropylmalate synthase: BN2458_PEG2115.
2. alpha-Isopropylmalate <=> (2R,3S)-3-Isopropylmalate. alpha-Isopropylmalate <=> 2-Isopropylmaleate + H2O (R03968, EC 4.2.1.33). Catalysed by 3-isopropylmalate/(R)-2-methylmalate dehydratase large subunit: BN2458_PEG2113; 3-isopropylmalate/(R)-2-methylmalate dehydratase small subunit: BN2458_PEG2109. Then: (2R,3S)-3-Isopropylmalate <=> 2-Isopropylmaleate + H2O (R04001, EC 4.2.1.33). Catalysed by 3-isopropylmalate/(R)-2-methylmalate dehydratase large subunit: BN2458_PEG2113; 3-isopropylmalate/(R)-2-methylmalate dehydratase small subunit: BN2458_PEG2109.
3. (2R,3S)-3-Isopropylmalate => 4-Methyl-2-oxopentanoate. (2R,3S)-3-Isopropylmalate + NAD+ <=> (2S)-2-Isopropyl-3-oxosuccinate + NADH + H+ (R04426, EC 1.1.1.85). Catalysed by 3-isopropylmalate dehydrogenase: BN2458_PEG2108. Then: 4-Methyl-2-oxopentanoate + CO2 <=> (2S)-2-Isopropyl-3-oxosuccinate (R01652). Non-enzymatic.

Isoleucine biosynthesis, pyruvate => 2-oxobutanoate (module M00535, partly present):
1. Pyruvate => (R)-2-Methylmalate. Reaction R07399. No gene is listed for this step.
2. (R)-2-Methylmalate => 2-Methylmaleate. (R)-2-Methylmalate <=> 2-Methylmaleate + H2O (R03896, EC 4.2.1.35). Catalysed by 3-isopropylmalate/(R)-2-methylmalate dehydratase large subunit: BN2458_PEG2113; 3-isopropylmalate/(R)-2-methylmalate dehydratase small subunit: BN2458_PEG2109.
3. 2-Methylmaleate => D-erythro-3-Methylmalate. 2-Methylmaleate + H2O <=> D-erythro-3-Methylmalate (R03898, EC 4.2.1.35). Catalysed by 3-isopropylmalate/(R)-2-methylmalate dehydratase large subunit: BN2458_PEG2113; 3-isopropylmalate/(R)-2-methylmalate dehydratase small subunit: BN2458_PEG2109.
4. D-erythro-3-Methylmalate => 2-Oxobutanoate. 2-Oxobutanoate + CO2 + NADH + H+ <=> D-erythro-3-Methylmalate + NAD+ (R00994, EC 1.1.1.85). Catalysed by 3-isopropylmalate dehydrogenase: BN2458_PEG2108.

Further reactions:
L-Threonine => 2-Oxobutanoate. L-Threonine <=> 2-Oxobutanoate + Ammonia (R00996, EC 4.3.1.19). Catalysed by threonine dehydratase: BN2458_PEG1842.
L-Leucine <=> 4-Methyl-2-oxopentanoate. L-Leucine + 2-Oxoglutarate <=> 4-Methyl-2-oxopentanoate + L-Glutamate (R01090, EC 2.6.1.42). Catalysed by branched-chain amino acid aminotransferase: BN2458_PEG1494.

Modules complete in this genome:
Valine/isoleucine biosynthesis, pyruvate => valine / 2-oxobutanoate => isoleucine (M00019)
Isoleucine biosynthesis, threonine => 2-oxobutanoate => isoleucine (M00570)
Leucine biosynthesis, 2-oxoisovalerate => 2-oxoisocaproate (M00432)
